Endocytosis - Contarinia nasturtii (swede midge)
KEGG pathway cns04144
Organism: Contarinia nasturtii (swede midge) (Eukaryotes > Animals > Insects > Diptera)
Projected from a reference pathway through KEGG orthologs, so not all of it need apply to this organism.
Class: Cellular Processes > Transport and catabolism

Endocytosis is a mechanism for cells to remove ligands, nutrients, and plasma membrane (PM) proteins, and lipids from the cell surface, bringing them into the cell interior. Transmembrane proteins entering through clathrin-dependent endocytosis (CDE) have sequences in their cytoplasmic domains that bind to the APs (adaptor-related protein complexes) and enable their rapid removal from the PM. In addition to APs and clathrin, there are numerous accessory proteins including dynamin. Depending on the various proteins that enter the endosome membrane, these cargoes are sorted to distinct destinations. Some cargoes, such as nutrient receptors, are recycled back to the PM. Ubiquitylated membrane proteins, such as activated growth-factor receptors, are sorted into intraluminal vesicles and eventually end up in the lysosome lumen via multivesicular endosomes (MVEs). There are distinct mechanisms of clathrin-independent endocytosis (CIE) depending upon the cargo and the cell type.

Interactions and regulation (reference wiring, genes placed by orthology)
  Key: -> activation, -| inhibition, => induced expression, =| repressed expression, --- binding, -+- dissociation, ..> indirect effect, -/- lost interaction, ... state change.
  babo phosphorylates Smox
  the complex of EndoA/116347492 [SH3GLB1]/116341821 [SH3GLB1] + Cbl --- Egfr/116343908 [FGFR3]/116337088 [FGFR3]
  the complex of lqf + Eps-15 --- Egfr/116343908 [FGFR3]/116337088 [FGFR3]
  Cbl group (Cbl, Nedd4, elgi, Smurf, Su(dx), 116343977 [MDM2]) ubiquitinates Egfr/116343908 [FGFR3]/116337088 [FGFR3]
  Vps45 --- Rbsn-5
  Rbsn-5 --- Past1
  Past1 --- Rip11
  Rip11 --- 116340727 [RAB11A]/116341416 [RAB11A]
  Vps60 --- Vps4
  Vps4 --- Vta1
  116342312 [CHMP7] --- shrb/116338586 [CHMP4A_B]
  shrb/116338586 [CHMP4A_B] --- ALiX/116337732 [PDCD6IP]/116339201 [PDCD6IP]
  Chmp1 --- the complex of Vps4 + Vta1; Vps2/CHMP2B
  Hrs --- Stam
  Mvb12 --- ALiX/116337732 [PDCD6IP]/116339201 [PDCD6IP]

Genes
  Arf51F (116348600): ADP-ribosylation factor 6 [K07941]
  PIP5K59B (116347089): phosphatidylinositol 4-phosphate 5-kinase type-1 beta isoform X1 [K00889; EC 2.7.1.68]
  shi (116349076): dynamin isoform X1 [K01528; EC 3.6.5.5]
  116349047: dynamin-2-like [K23484; EC 3.6.5.5]
  116350055: dynamin-2-like [K23484; EC 3.6.5.5]
  116341784: uncharacterized protein LOC116341784 [K04646]
  Chc (116342641): clathrin heavy chain [K04646]
  AP-2alpha (116346293): AP-2 complex subunit alpha [K11824]
  AP-2mu (116337572): AP-2 complex subunit mu [K11826]
  AP-2sigma (116352670): AP-2 complex subunit sigma [K11827]
  babo (116345627): TGF-beta receptor type-1 isoform X1 [K04674; EC 2.7.11.30]
  Sara (116343258): zinc finger FYVE domain-containing protein 9 isoform X1 [K04679]
  Smox (116350367): mothers against decapentaplegic homolog 3 [K23605]
  Egfr (116340995): epidermal growth factor receptor [K04361; EC 2.7.10.1]
  116343908: fibroblast growth factor receptor 4-like [K05094; EC 2.7.10.1]
  116337088: fibroblast growth factor receptor homolog 1-like isoform X1 [K05094; EC 2.7.10.1]
  Cbl (116336595): E3 ubiquitin-protein ligase CBL-B-B isoform X1 [K04707; EC 2.3.2.27]
  EndoA (116352028): endophilin-A isoform X1 [K11247]
  116347492: endophilin-B2-like [K11248]
  116341821: endophilin-B1-like [K11248]
  Amph (116342112): amphiphysin isoform X1 [K12562]
  lqf (116346010): epsin-2 isoform X1 [K12471]
  Eps-15 (116339228): epidermal growth factor receptor substrate 15-like 1 isoform X1 [K12472]
  116349480: protein spartin [K19366]
  Nedd4 (116338515): E3 ubiquitin-protein ligase Nedd-4 isoform X1 [K10591; EC 2.3.2.26]
  116343977: E3 ubiquitin-protein ligase Mdm2-like [K06643; EC 2.3.2.27]
  elgi (116352248): E3 ubiquitin-protein ligase NRDP1 [K11981; EC 2.3.2.27]
  Smurf (116351631): E3 ubiquitin-protein ligase SMURF1 [K04678; EC 2.3.2.26]
  Su(dx) (116338320): E3 ubiquitin-protein ligase Su(dx) [K05633; EC 2.3.2.26]
  116341309: low density lipoprotein receptor adapter protein 1-A-like [K12474]
  Dab (116347121): protein disabled isoform X1 [K12475]
  Gprk2 (116352119): G protein-coupled receptor kinase 2 [K08291; EC 2.7.11.16]
  116345902: beta-arrestin-1-like [K04439]
  krz (116338815): beta-arrestin-1 [K04439]
  WASp (116352260): neural Wiskott-Aldrich syndrome protein [K23612]
  Arp2 (116346152): actin-related protein 2 isoform X1 [K17260]
  116346868: actin-related protein 3-like [K18584]
  116346869: actin-related protein 3 [K18584]
  Arpc1 (116340756): actin-related protein 2/3 complex subunit 1A-B [K05757]
  Arpc2 (116342154): actin-related protein 2/3 complex subunit 2 [K05758]
  Arpc3A (116342248): actin-related protein 2/3 complex subunit 3 [K05756]
  Arpc4 (116346075): actin-related protein 2/3 complex subunit 4 [K05755]
  Arpc5 (116341062): actin-related protein 2/3 complex subunit 5-C [K05754]
  Hsc70-2 (116338534): heat shock 70 kDa protein cognate 2 isoform X1 [K03283]
  116340733: major heat shock 70 kDa protein Ab-like [K03283]
  116341448: major heat shock 70 kDa protein Ab-like [K03283]
  116349533: heat shock 70 kDa protein-like [K03283]
  116350151: heat shock 70 kDa protein-like isoform X1 [K03283]
  116350633: heat shock protein 70 B2-like [K03283]
  116350634: heat shock protein 70 B2-like [K03283]
  SWIP (116350539): WASH complex subunit 4 [K18465]
  Strump (116337405): WASH complex subunit 5 [K18464]
  FAM21 (116336634): WASH complex subunit 2 [K18462]
  116340141: WASH complex subunit 1-like [K18461]
  CCDC53 (116338313): WASH complex subunit 3 [K18463]
  cpa (116339173): F-actin-capping protein subunit alpha [K10364]
  cpb (116340852): F-actin-capping protein subunit beta [K10365]
  Vps29 (116340505): vacuolar protein sorting-associated protein 29 [K18467]
  Vps26 (116337884): vacuolar protein sorting-associated protein 26B-like isoform X1 [K18466]
  Vps35 (116336569): vacuolar protein sorting-associated protein 35 [K18468]
  Snx3 (116341915): sorting nexin-12 [K17918]
  Usp8 (116343014): ubiquitin carboxyl-terminal hydrolase 8 [K11839; EC 3.4.19.12]
  Rab7 (116339007): ras-related protein rab7 [K07897; EC 3.6.5.2]
  Hrs (116352245): hepatocyte growth factor-regulated tyrosine kinase substrate [K12182]
  Stam (116341064): signal transducing adapter molecule 1 [K04705]
  TSG101 (116352353): tumor susceptibility gene 101 protein isoform X1 [K12183]
  Mvb12 (116339828): multivesicular body subunit 12A [K12186]
  Vps28 (116344147): vacuolar protein sorting-associated protein 28 homolog [K12184]
  Vps37B (116350188): vacuolar protein sorting-associated protein 37B [K12185]
  Vsp37A (116350852): uncharacterized protein LOC116350852 [K12185]
  lsn (116337597): vacuolar-sorting protein SNF8 [K12188]
  Vps36 (116343868): vacuolar protein-sorting-associated protein 36 [K12190]
  Vps25 (116345402): vacuolar protein-sorting-associated protein 25 [K12189]
  Vps20 (116345440): charged multivesicular body protein 6-A [K12195]
  shrb (116338585): charged multivesicular body protein 4b [K12194]
  116338586: charged multivesicular body protein 4b-like [K12194]
  Vps24 (116337499): charged multivesicular body protein 3 [K12193]
  Vps2 (116349896): charged multivesicular body protein 2a [K12191]
  CHMP2B (116339028): charged multivesicular body protein 2b [K12192]
  116342312: charged multivesicular body protein 7 [K15053]
  Vps4 (116343214): vacuolar protein sorting-associated protein 4B [K12196]
  Vta1 (116337722): vacuolar protein sorting-associated protein VTA1 homolog [K12199]
  Chmp1 (116337097): charged multivesicular body protein 1b [K12197]
  Vps60 (116343530): charged multivesicular body protein 5 [K12198]
  Ist1 (116339298): IST1 homolog isoform X1 [K19476]
  ALiX (116337402): programmed cell death 6-interacting protein [K12200]
  116337732: apoptosis-linked gene 2-interacting protein X 1-like [K12200]
  116339201: uncharacterized protein LOC116339201 [K12200]
  Snx1 (116340663): sorting nexin-2 [K17917]
  Snx6 (116337938): sorting nexin-32 isoform X1 [K17920]
  Src64B (116336575): tyrosine-protein kinase Src64B isoform X1 [K05704; EC 2.7.10.2]
  Rho1 (116337771): ras-like GTP-binding protein Rho1 isoform X1 [K04513]
  Rab5 (116341401): ras-related protein Rab-5C isoform X1 [K07888, K07889]
  Rbpn-5 (116342081): rab GTPase-binding effector protein 1 isoform X1 [K12480]
  Rbsn-5 (116343781): rabenosyn-5 [K12481]
  116337816: protein RUFY3 isoform X1 [K12482]
  Past1 (116337994): EH domain-containing protein 1 [K12483]
  Vps45 (116348861): vacuolar protein sorting-associated protein 45 [K12479]
  Rab10 (116349179): ras-related protein Rab-10 [K07903]
  Rab8 (116343043): ras-related protein Rab-8A [K07901]
  Rab35 (116342479): ras-related protein Rab-35 [K07876]
  116340727: ras-related protein Rab-11A-like [K07904]
  116341416: ras-related protein Rab-11A-like [K07904]
  Rip11 (116338184): rab11 family-interacting protein 2 [K12484]
  Khc (116343766): kinesin heavy chain [K10396; EC 5.6.1.3]
  nuf (116346540): probable serine/threonine-protein kinase DDB_G0286465 isoform X1 [K12485]
  baz (116343263): partitioning defective 3 homolog isoform X1 [K04237]
  par-6 (116350447): partitioning defective 6 homolog gamma [K06093]
  aPKC (116340411): atypical protein kinase C isoform X1 [K06069; EC 2.7.11.13]
  Cdc42 (116350773): cdc42 homolog [K04393]
  116341152: stromal membrane-associated protein 1 [K12486]
  Git (116338544): ARF GTPase-activating protein GIT2 [K12487]
  Asap (116338406): arfGAP with SH3 domain, ANK repeat and PH domain-containing protein [K12488]
  CenB1A (116342432): arf-GAP with coiled-coil, ANK repeat and PH domain-containing protein 2 [K12489]
  CenG1A (116346318): centaurin-gamma-1A [K12491]
  ArfGAP1 (116339012): ADP-ribosylation factor GTPase-activating protein 1 isoform X1 [K12492]
  ArfGAP3 (116338786): ADP-ribosylation factor GTPase-activating protein 3 [K12493]
  Efa6 (116352596): exchange factor for Arf-6 isoform X1 [K12494]
  siz (116351856): IQ motif and SEC7 domain-containing protein 1 isoform X1 [K12495]
  116337544: cytohesin-1-like [K18441]
  116340600: cytohesin-1-like isoform X1 [K18441]
  Sec71 (116341579): brefeldin A-inhibited guanine nucleotide-exchange protein 1 [K18442]
  garz (116352019): Golgi-specific brefeldin A-resistance guanine nucleotide exchange factor 1 isoform X1 [K18443]
  Arf79F (116349964): ADP-ribosylation factor 1 [K07937]
  116345645: ADP-ribosylation factor 2-like [K07939]
  116350076: ADP-ribosylation factor 2 [K07939]
  116350230: ADP-ribosylation factor 2 [K07939]
